Organism: Glycine max
Source: MapMan bin assignment (MapMan store resource 533)

Genes assigned to this bin (2):
- LOC100811171 (probable E3 ubiquitin ligase SUD1)
- LOC100813205 (probable E3 ubiquitin ligase SUD1)

MapMan bin: Protein homeostasis > ubiquitin-proteasome system > N-degron pathways > Ac/N-degron pathway > Doa10 E3 ubiquitin ligase complex > E3 ubiquitin ligase component Doa10
Identifier: 19.2.1.1.1.1
Parent bin: Protein homeostasis > ubiquitin-proteasome system > N-degron pathways > Ac/N-degron pathway > Doa10 E3 ubiquitin ligase complex
